2-deoxy-D-ribose 1-phosphate degradation in Chelatococcus composti

Class: Carbohydrate degradation. Proteins placed by automatic annotation (unreviewed entries).

Sub-pathway: D-glyceraldehyde 3-phosphate and acetaldehyde from 2-deoxy-alpha-D-ribose 1-phosphate
Step 2 of 2: deoxyribose-phosphate aldolase (EC 4.1.2.4). Genes: deoC (HNQ73_003561, A0A841KIZ0)
  2-deoxy-D-ribose 5-phosphate = D-glyceraldehyde 3-phosphate + acetaldehyde [RHEA:12821]
